Protein processing in endoplasmic reticulum - Bradyrhizobium betae
KEGG pathway bbet04141
Organism: Bradyrhizobium betae (Prokaryotes > Bacteria > Alphaproteobacteria > Bradyrhizobium)
Genes are placed on KEGG's reference pathway by orthology. The organism may not use every step.
Class: Genetic Information Processing > Folding, sorting and degradation

The endoplasmic reticulum (ER) is a subcellular organelle where proteins are folded with the help of lumenal chaperones. Newly synthesized peptides enter the ER via the sec61 pore and are glycosylated. Correctly folded proteins are packaged into transport vesicles that shuttle them to the Golgi complex. Misfolded proteins are retained within the ER lumen in complex with molecular chaperones. Proteins that are terminally misfolded bind to BiP and are directed toward degradation through the proteasome in a process called ER-associated degradation (ERAD). Accumulation of misfolded proteins in the ER causes ER stress and activates a signaling pathway called the unfolded protein response (UPR). In certain severe situations, however, the protective mechanisms activated by the UPR are not sufficient to restore normal ER function and cells die by apoptosis.

Genes:
* htpG (F8237_11125): molecular chaperone HtpG [K04079]
* F8237_18395: Hsp20/alpha crystallin family protein [K13993]
* F8237_23915: Hsp20/alpha crystallin family protein [K13993]
* F8237_25480: Hsp20/alpha crystallin family protein [K13993]
